RNA biosynthesis > transcriptional regulation > transcription factor (FRS/FRF)
Cenchrus purpureus, MapMan bin assignment (PLAZA 5.0)

Identifier: 15.5.44
Parent bin: RNA biosynthesis > transcriptional regulation

Genes assigned to this bin (54):
GWHGAORA048726 GWHGAORA043243 GWHGAORA056639 GWHGAORA046998 GWHGAORA004128 GWHGAORA051545 GWHGAORA027011 GWHGAORA011914 GWHGAORA044570 GWHGAORA002186 GWHGAORA043278 GWHGAORA018671 GWHGAORA001249 GWHGAORA012899 GWHGAORA011889 GWHGAORA051579 GWHGAORA035840 GWHGAORA048543 GWHGAORA029417 GWHGAORA012483 GWHGAORA052736 GWHGAORA049486 GWHGAORA039954 GWHGAORA037574 GWHGAORA045699
GWHGAORA053620 GWHGAORA050073 GWHGAORA054951 GWHGAORA048728 GWHGAORA014455 GWHGAORA043290 GWHGAORA006634 GWHGAORA054651 GWHGAORA039887 GWHGAORA019037 GWHGAORA036811 GWHGAORA008226 GWHGAORA046856 GWHGAORA007525 GWHGAORA042406 GWHGAORA046858 GWHGAORA008613 GWHGAORA017923 GWHGAORA002608 GWHGAORA029503 GWHGAORA014730 GWHGAORA016411 GWHGAORA053008 GWHGAORA046497 GWHGAORA015887
GWHGAORA051957 GWHGAORA047014 GWHGAORA005078 GWHGAORA010009
